RNA biosynthesis > RNA polymerase II-dependent transcription > transcription co-activation > SAGA complex > DUB histone deubiquitinating module > component SGF11
Malus domestica, MapMan bin assignment (PLAZA 5.0)

Identifier: 15.3.4.3.2.1
Parent bin: RNA biosynthesis > RNA polymerase II-dependent transcription > transcription co-activation > SAGA complex > DUB histone deubiquitinating module

Genes assigned to this bin (6):
MD11G1066800, MD11G1152800, MD11G1153100, MD03G1063100, MD11G1071300, MD11G1066600
